# GRMZM2G072926 targets

Organism: Zea mays
Source: PlantRegMap
Method: promoter scan with the factor's binding motif, no further support

Genes with the motif in their promoter (422):
GRMZM2G059825, GRMZM5G847462, GRMZM2G114706, AC202439.3_FG001, GRMZM2G161735, GRMZM2G084440, GRMZM2G043632, GRMZM2G458581, GRMZM2G138771, GRMZM2G398642, GRMZM2G452084, GRMZM2G127632, AC202567.4_FG004, GRMZM2G158496, GRMZM2G143330, GRMZM2G316595, GRMZM2G390345, GRMZM2G090114, GRMZM2G045725, GRMZM2G043663, GRMZM2G069500, AC209819.3_FG008, GRMZM2G129090, GRMZM2G016338, GRMZM2G109865,
GRMZM2G362850, GRMZM2G162829, GRMZM2G152808, AC217910.3_FG006, GRMZM2G107521, GRMZM2G085117, GRMZM2G448241, GRMZM2G702176, GRMZM2G049484, GRMZM2G106233, GRMZM2G364375, GRMZM2G302873, AC203366.4_FG001, GRMZM2G036631, GRMZM2G085538, GRMZM2G126812, AC206503.3_FG001, GRMZM2G130864, GRMZM2G122284, GRMZM2G049675, GRMZM2G363545, GRMZM2G000670, GRMZM2G054632, GRMZM2G067450, GRMZM2G013318,
AC196025.3_FG010, GRMZM2G373459, GRMZM2G375607, GRMZM5G826416, GRMZM2G024038, GRMZM2G107163, GRMZM2G173317, AC205155.3_FG001, AC190634.1_FG005, AC187056.3_FG002, GRMZM2G390967, AC197124.3_FG004, AC215871.3_FG002, AC186845.4_FG009, GRMZM2G118809, GRMZM2G383497, GRMZM2G337621, GRMZM2G114756, GRMZM2G012546, GRMZM2G701605, AC196025.3_FG012, GRMZM2G131152, GRMZM2G116137, GRMZM2G121278, GRMZM2G136439,
GRMZM2G134846, GRMZM2G022061, GRMZM2G150941, GRMZM2G039577, GRMZM2G138844, GRMZM2G700450, GRMZM2G550156, GRMZM2G319445, GRMZM5G801019, GRMZM2G085405, AC219020.4_FG001, GRMZM5G855808, AC233899.1_FG004, GRMZM2G016707, GRMZM2G078508, GRMZM2G015232, GRMZM2G040630, GRMZM2G098875, GRMZM2G157458, GRMZM2G013607, GRMZM2G702180, AC206968.3_FG003, GRMZM2G080917, GRMZM2G088797, GRMZM5G845824,
GRMZM2G028219, GRMZM2G126214, GRMZM2G434157, GRMZM2G356355, GRMZM2G021401, GRMZM2G167428, GRMZM2G023068, GRMZM2G141679, GRMZM2G096115, GRMZM5G869161, GRMZM2G700585, GRMZM2G426414, GRMZM5G862017, GRMZM2G324767, GRMZM2G155767, GRMZM2G337532, GRMZM2G410083, GRMZM2G162972, GRMZM2G028366, GRMZM2G028104, GRMZM2G303768, GRMZM2G701985, GRMZM2G118579, GRMZM2G089556, GRMZM2G031545,
GRMZM5G834874, GRMZM2G567897, GRMZM5G855705, AC216251.3_FG001, GRMZM2G112798, GRMZM2G426175, GRMZM2G088511, AC214503.3_FG004, GRMZM2G033138, AC199487.4_FG003, GRMZM2G167872, GRMZM2G049347, GRMZM2G144653, GRMZM2G010356, GRMZM2G320920, AC200099.4_FG006, GRMZM2G002999, GRMZM2G043484, GRMZM2G015441, GRMZM2G149474, GRMZM2G095982, GRMZM2G442763, GRMZM2G426224, GRMZM2G700034, GRMZM2G148130,
AC196025.3_FG008, GRMZM2G025726, GRMZM2G700899, GRMZM2G358956, GRMZM2G051842, GRMZM2G469414, GRMZM2G345619, GRMZM2G144398, GRMZM2G354519, GRMZM2G054267, GRMZM2G137367, GRMZM2G026043, GRMZM2G151124, GRMZM2G326250, GRMZM2G100560, GRMZM2G439784, AC190685.3_FG005, AC186424.4_FG009, GRMZM2G084881, GRMZM2G148147, GRMZM2G393039, GRMZM2G386389, AC198518.3_FG003, GRMZM2G430607, GRMZM2G047999,
GRMZM2G417682, GRMZM2G178398, GRMZM2G147596, GRMZM2G701112, AC204017.4_FG003, GRMZM2G151440, AC199488.4_FG004, GRMZM5G869501, GRMZM2G379445, GRMZM2G033566, AC217560.3_FG001, GRMZM2G008410, GRMZM5G891165, GRMZM2G007546, GRMZM2G048553, GRMZM2G344339, GRMZM2G086835, GRMZM2G369742, GRMZM2G120717, GRMZM2G044388, GRMZM2G044377, GRMZM2G565441, GRMZM2G089425, GRMZM2G701717, GRMZM2G440972,
GRMZM2G520535, GRMZM2G469969, GRMZM2G153814, GRMZM5G844045, AC209810.3_FG002, GRMZM2G163444, GRMZM5G817948, GRMZM2G349895, GRMZM2G386824, GRMZM2G124416, GRMZM2G125969, GRMZM2G167103, GRMZM2G095397, GRMZM2G005209, GRMZM2G019006, AC217050.4_FG001, GRMZM2G157522, GRMZM2G056608, GRMZM2G148118, GRMZM5G847159, GRMZM2G104199, GRMZM2G132936, ZCN14, GRMZM2G017522, AC198605.3_FG005,
GRMZM2G008060, GRMZM2G128131, GRMZM2G418899, GRMZM5G807110, GRMZM5G812891, GRMZM2G161154, GRMZM2G110369, GRMZM2G127404, GRMZM2G006562, GRMZM2G028258, GRMZM2G084609, GRMZM2G051677, AC206166.3_FG002, GRMZM2G701538, AC210199.4_FG003, GRMZM2G106600, GRMZM2G454830, GRMZM2G375172, GRMZM2G439532, GRMZM2G389118, GRMZM2G467520, GRMZM2G153704, GRMZM2G074850, GRMZM2G134468, GRMZM5G871592,
GRMZM2G013663, GRMZM2G414949, GRMZM2G010156, GRMZM2G052175, GRMZM2G178917, GRMZM5G809578, GRMZM2G703903, GRMZM2G147481, GRMZM2G480480, GRMZM2G011523, GRMZM2G018757, GRMZM2G096663, GRMZM5G875516, AC184771.4_FG003, GRMZM2G098056, GRMZM2G430461, GRMZM2G348664, GRMZM2G422948, GRMZM2G015219, GRMZM2G133781, GRMZM2G435373, GRMZM2G086269, GRMZM2G076631, GRMZM2G118265, GRMZM2G157384,
GRMZM2G081888, MIR397b, GRMZM2G574887, AC203777.3_FG001, GRMZM2G159399, AC214484.3_FG003, AC190788.2_FG004, GRMZM2G413337, AC203989.4_FG001, GRMZM2G151755, GRMZM2G365983, GRMZM2G700503, GRMZM2G424147, GRMZM2G061339, GRMZM5G816891, GRMZM2G145579, AC206168.2_FG003, AC212225.3_FG001, GRMZM2G159193, GRMZM2G176576, GRMZM2G077828, GRMZM2G445999, GRMZM2G034684, GRMZM5G864490, GRMZM5G828783,
GRMZM6G949474, GRMZM2G343856, GRMZM2G121333, GRMZM2G377555, GRMZM2G043396, GRMZM2G055320, AC199487.4_FG002, GRMZM2G128426, GRMZM2G119169, GRMZM2G032124, GRMZM2G175499, GRMZM5G830949, GRMZM2G339523, GRMZM2G014452, GRMZM5G816155, GRMZM2G076951, GRMZM2G036134, GRMZM5G868324, GRMZM2G098079, GRMZM2G335604, GRMZM2G015409, GRMZM2G094269, AC185587.3_FG003, GRMZM2G307908, GRMZM2G702182,
GRMZM2G007063, GRMZM2G090559, GRMZM5G877547, AC234160.1_FG003, GRMZM5G876616, AC195348.3_FG004, GRMZM5G838147, GRMZM2G153928, GRMZM2G010363, AC210816.3_FG007, GRMZM2G435393, GRMZM2G035826, GRMZM2G049811, GRMZM5G840279, AC196025.3_FG002, AC149828.2_FG005, GRMZM2G102490, GRMZM2G107745, GRMZM2G700008, GRMZM2G137985, GRMZM2G096577, GRMZM2G073892, AC197377.3_FG001, GRMZM2G097282, GRMZM2G332458,
GRMZM2G138103, GRMZM2G470422, GRMZM2G170577, GRMZM2G072973, GRMZM2G436533, AC187782.4_FG009, GRMZM2G352959, GRMZM2G369069, GRMZM2G426483, GRMZM2G129431, GRMZM2G336694, GRMZM2G398533, GRMZM2G147503, GRMZM2G168858, GRMZM2G508335, AC219108.3_FG001, GRMZM2G339562, GRMZM2G082384, GRMZM2G117060, AC206611.3_FG003, GRMZM5G814596, GRMZM2G432801, GRMZM2G143854, GRMZM2G433908, GRMZM2G322618,
GRMZM2G128466, GRMZM2G407393, GRMZM2G522776, GRMZM2G040090, GRMZM2G166994, GRMZM2G122569, AC209811.3_FG001, GRMZM2G011636, AC198787.3_FG004, AC191622.3_FG005, GRMZM2G541103, GRMZM2G060723, GRMZM2G025255, GRMZM2G020775, GRMZM2G055000, GRMZM2G083850, GRMZM2G114471, AC225345.3_FG009, GRMZM2G161731, GRMZM2G032699, GRMZM5G874394, GRMZM2G025264, GRMZM2G172686, GRMZM2G021642, GRMZM2G460025,
GRMZM2G302639, GRMZM2G119300, GRMZM2G440349, GRMZM2G091265, GRMZM5G837318, GRMZM2G353107, GRMZM2G172396, GRMZM2G011932, GRMZM2G059877, GRMZM2G342910, GRMZM5G891656, GRMZM2G321717, GRMZM2G047607, GRMZM2G101711, GRMZM2G141133, GRMZM2G700713, GRMZM2G350773, GRMZM2G100412, GRMZM2G447617, GRMZM2G405684, GRMZM2G090693, GRMZM2G001956

Family: ERF
